Protein modification > phosphorylation > TKL protein kinase superfamily > G-Lectin protein kinase families > protein kinase (SD-2)
Triticum turgidum, MapMan bin assignment (PLAZA 5.0)

Identifier: 18.4.1.24.2
Parent bin: Protein modification > phosphorylation > TKL protein kinase superfamily > G-Lectin protein kinase families

Genes assigned to this bin (62):
TRITD7Av1G280400, TRITD5Bv1G002510, TRITD5Bv1G225090, TRITD4Av1G215910, TRITD7Av1G274550, TRITD7Bv1G058410, TRITD2Bv1G211570, TRITD4Bv1G057440, TRITD1Av1G203640, TRITD3Av1G026390, TRITD7Bv1G227310, TRITD2Av1G158730, TRITD1Bv1G195100, TRITD5Bv1G126070, TRITD7Bv1G188850, TRITD2Bv1G260740, TRITD3Bv1G222390, TRITD6Bv1G225200, TRITD6Bv1G225010, TRITD3Av1G164970, TRITD4Av1G146410, TRITD5Av1G105930, TRITD6Bv1G222860, TRITD2Av1G283620, TRITD2Av1G291280,
TRITD6Av1G222370, TRITD3Av1G164850, TRITD7Bv1G009970, TRITD4Av1G146250, TRITD7Av1G201790, TRITD7Av1G209070, TRITD3Bv1G142290, TRITD6Av1G178100, TRITD7Bv1G153620, TRITD2Av1G183190, TRITD3Av1G164820, TRITD1Bv1G199350, TRITD7Bv1G227340, TRITD7Av1G083770, TRITD6Bv1G223000, TRITD4Bv1G057680, TRITD1Av1G203650, TRITD7Bv1G009840, TRITD2Av1G001090, TRITD2Av1G249630, TRITD2Av1G080650, TRITD2Bv1G133930, TRITD2Bv1G046700, TRITD7Av1G266810, TRITD3Bv1G142220,
TRITD1Av1G205220, TRITD3Av1G165370, TRITD4Bv1G057670, TRITD7Bv1G143570, TRITD2Av1G182580, TRITD4Av1G219830, TRITD4Av1G008290, TRITD2Bv1G087120, TRITD5Bv1G244540, TRITD4Av1G233590, TRITD1Bv1G199190, TRITD3Bv1G142350
